Proline biosynthesis in Butyrivibrio proteoclasticus B316

Genome GCF_000145035.1 (Clostridia); 4 of 4 orthologous groups present.

- ProB, Glutamate 5-kinase (COG0263; EC 2.7.2.11): BPR_RS06615 (WP_013280691.1, 266 aa)
  L-glutamate + ATP = L-glutamyl 5-phosphate + ADP
- ProA, Gamma-glutamyl phosphate reductase (COG0014; EC 1.2.1.41): BPR_RS06740 (WP_013280716.1, 414 aa)
  L-glutamate 5-semialdehyde + phosphate + NADP(+) = L-glutamyl 5-phosphate + NADPH + H(+)
- ProC, Pyrroline-5-carboxylate reductase (COG0345; EC 1.5.1.2): BPR_RS14030 (WP_013282150.1, 264 aa)
  (1) L-proline + NAD(+) = (S)-1-pyrroline-5-carboxylate + NADH + 2 H(+). (2) L-proline + NADP(+) = (S)-1-pyrroline-5-carboxylate + NADPH + 2 H(+)
- OCDMu, Ornithine cyclodeaminase (COG2423; EC 4.3.1.12): BPR_RS02745 (WP_013279940.1, 321 aa)
  L-ornithine = L-proline + NH4(+)
